Coenzyme A biosynthesis in Mycobacteroides chelonae

Class: Cofactor biosynthesis. Proteins placed by automatic annotation (unreviewed entries).

Sub-pathway: CoA from (R)-pantothenate
Step 1 of 5: pantothenate kinase (EC 2.7.1.33). Genes: coaA (BKG84_05650, A0A0E3TPF1), coaX (BKG84_09280, A0A0E3XMT0)
  (R)-pantothenate + ATP = (R)-4'-phosphopantothenate + ADP + H(+) [RHEA:16373]
Step 3 of 5: phosphopantothenoylcysteine decarboxylase (EC 4.1.1.36); phosphopantothenate--cysteine ligase (CTP) (EC 6.3.2.5). Genes: coaBC (BKG84_22195, A0A1S1M2T4)
  N-[(R)-4-phosphopantothenoyl]-L-cysteine + H(+) = (R)-4'-phosphopantetheine + CO2 [RHEA:16793]
  (R)-4'-phosphopantothenate + L-cysteine + CTP = N-[(R)-4-phosphopantothenoyl]-L-cysteine + CMP + diphosphate + H(+) [RHEA:19397]
Step 4 of 5: pantetheine-phosphate adenylyltransferase (EC 2.7.7.3). Genes: coaD (BKG84_19895, A0A1S1K181)
  (R)-4'-phosphopantetheine + ATP + H(+) = 3'-dephospho-CoA + diphosphate [RHEA:19801]
Step 5 of 5: dephospho-CoA kinase (EC 2.7.1.24). Genes: coaE (BKG84_00480, A0A1S1LWD4)
  3'-dephospho-CoA + ATP = ADP + CoA + H(+) [RHEA:18245]
